Organism: Xanthomonas graminis pv. arrhenatheri LMG 727. Proteins placed by automatic annotation (unreviewed entries).

Sub-pathway: sirohydrochlorin from precorrin-2
Step 1 of 1: precorrin-2 dehydrogenase (EC 1.3.1.76). Genes: cysG1 (XTALMG727_1344, A0A0K2ZMN9), cysG3 (XTALMG727_2139, A0A0K2ZWP8)
  precorrin-2 + NAD(+) = sirohydrochlorin + NADH + 2 H(+) [RHEA:15613]

Not placed at a step:
Other members. Genes: XTALMG727_1351 (A0A0K2ZMT4)

Pathway: siroheme biosynthesis (porphyrin-containing compound metabolism) in Xanthomonas graminis pv. arrhenatheri LMG 727.
